Molybdopterin biosynthesis in candidate division MSBL1 archaeon SCGC-AAA385D11

Class: Cofactor biosynthesis. Proteins placed by automatic annotation (unreviewed entries).

Member: molybdopterin molybdotransferase (EC 2.10.1.1). Genes: AKJ58_01175 (A0A133VNI4)
  adenylyl-molybdopterin + molybdate = Mo-molybdopterin + AMP + H(+) [RHEA:35047]
Member: GTP 3',8-cyclase (EC 4.1.99.22). Genes: moaA (AKJ58_01565, A0A133VN59)
  GTP + AH2 + S-adenosyl-L-methionine = (8S)-3',8-cyclo-7,8-dihydroguanosine 5'-triphosphate + 5'-deoxyadenosine + L-methionine + A + H(+) [RHEA:49576]
Other members. Genes: AKJ58_01180 (A0A133VNJ8), AKJ58_01190 (A0A133VNN0)
